Polyunsaturated fatty acid biosynthesis in Clarias magur

Class: Lipid metabolism. Proteins placed by automatic annotation (unreviewed entries).

Other members. Genes: DAT39_002000 (A0A8J4UWD8)
